Coenzyme F0 biosynthesis in Rubrobacter xylanophilus DSM 9941

Class: Cofactor biosynthesis. Proteins placed by automatic annotation (unreviewed entries).

Member: 5-amino-6-(D-ribitylamino)uracil--L-tyrosine 4-hydroxyphenyl transferase (EC 2.5.1.147); 7,8-didemethyl-8-hydroxy-5-deazariboflavin synthase (EC 4.3.1.32). Genes: Rxyl_0975 (Q1AXD6)
  5-amino-6-(D-ribitylamino)uracil + L-tyrosine + S-adenosyl-L-methionine = 5-amino-5-(4-hydroxybenzyl)-6-(D-ribitylimino)-5,6-dihydrouracil + 2-iminoacetate + 5'-deoxyadenosine + L-methionine + H(+) [RHEA:55200]
  5-amino-5-(4-hydroxybenzyl)-6-(D-ribitylimino)-5,6-dihydrouracil + S-adenosyl-L-methionine = 7,8-didemethyl-8-hydroxy-5-deazariboflavin + 5'-deoxyadenosine + L-methionine + NH4(+) + H(+) [RHEA:55204]
